Pathway: Phosphotransferase system (PTS) - Streptococcus infantarius subsp. infantarius
KEGG pathway sif02060
Organism: Streptococcus infantarius subsp. infantarius (Prokaryotes > Bacteria > Bacilli > Streptococcus)
Genes are placed on KEGG's reference pathway by orthology. The organism may not use every step.
Class: Environmental Information Processing > Membrane transport

Interactions and regulation (reference wiring, genes placed by orthology)
ptsH activates Sinf_1618 [scrA], Sinf_1044 [bglF], the complex of Sinf_0192 [lacE] + Sinf_0191 [lacF], the complex of Sinf_0166 [celA] + Sinf_0167 [celC] and the complex of Sinf_0328 [manZ] + manM + manL by phosphorylation.
The complex of Sinf_0328 [manZ] + manM + manL is linked to D-Mannose 6-phosphate (relation type not given).
Sinf_1044 [bglF] is linked to Arbutin 6-phosphate/Salicin 6-phosphate (relation type not given).
Sinf_1618 [scrA] is linked to Sucrose 6-phosphate (relation type not given).
The complex of Sinf_0192 [lacE] + Sinf_0191 [lacF] is linked to Lactose 6'-phosphate (relation type not given).
The complex of Sinf_0166 [celA] + Sinf_0167 [celC] is linked to N,N'-Diacetylchitobiose 6'-phosphate/6-Phospho-beta-D-glucosyl-(1,4)-D-glucose (relation type not given).
D-Mannose is linked to the complex of Sinf_0328 [manZ] + manM + manL (relation type not given).
ptsH activates Sinf_1135 [fruA] by phosphorylation.
fruK is linked to beta-D-Fructose 1,6-bisphosphate (relation type not given).
Sucrose is linked to Sinf_1618 [scrA] (relation type not given).
Arbutin/Salicin is linked to Sinf_1044 [bglF] (relation type not given).
Lactose is linked to the complex of Sinf_0192 [lacE] + Sinf_0191 [lacF] (relation type not given).
Cellobiose/Chitobiose is linked to the complex of Sinf_0166 [celA] + Sinf_0167 [celC] (relation type not given).

Genes
fruK (Sinf_1136): fructose 1-phosphate kinase [K00882; EC 2.7.1.56]
Sinf_1044: PTS system, beta-glucoside-specific IIABC component [K02757; EC 2.7.1.-]
Sinf_0167: PTS system,lactose\/cellobiose-specific,IIAcomponent [K02759; EC 2.7.1.196, 2.7.1.205]
Sinf_0166: PTS system,lactose\/cellobiose-specific,EIIBcomponent [K02760; EC 2.7.1.196, 2.7.1.205]
Sinf_1135: PTS system, fructose-specific IIABC component [K02770; EC 2.7.1.202]
ptsH (Sinf_0584): histidine-containing phospho carrier protein of the PTS (HPr protein) [K02784]
Sinf_0191: PTS system, lactose-specific IIA component [K02786; EC 2.7.1.207]
Sinf_0192: PTS system, lactose-specific IIBC component [K02788; EC 2.7.1.207]
manL (Sinf_0330): PTS system, mannose-specific IIAB component [K02794; EC 2.7.1.191]
manM (Sinf_0329): PTS system, mannose-specific IIC component [K02795]
Sinf_0328: PTS system, mannose-specific IID component [K02796]
Sinf_1618: PTS system, sucrose-specific IIA\/B\/C component [K02810; EC 2.7.1.211]
Sinf_0162: PTS system, glucose-specific IIABC component [K20108; EC 2.7.1.208]
